O-Antigen repeat unit biosynthesis - Richelia sinica
KEGG pathway rsin00542
Organism: Richelia sinica (Prokaryotes > Bacteria > Cyanobacteriota > Richelia)
Genes are placed on KEGG's reference pathway by orthology. The organism may not use every step.
Only part of this genome's gene assignments is listed here.
Class: Metabolism > Glycan biosynthesis and metabolism

O-antigen is a repetitive glycan polymer synthesized as the most variable part in the lipopolysaccharide (LPS) biosynthesis (map00541). Structural diversity of O-antigen repeat units results from genetic diversity as summarized here for completely sequenced Escherichia coli genomes, many of which are for pathogenic strains.

## Genes
B6N60_02828: glycosyl transferase, family 4, conserved region [K02851; EC 2.7.8.33, 2.7.8.35]
